Organism: Polaribacter vadi. Proteins placed by automatic annotation (unreviewed entries).

Sub-pathway: protein N(6)-(lipoyl)lysine from octanoyl-[acyl-carrier-protein]
Step 1 of 2: lipoyl(octanoyl) transferase (EC 2.3.1.181). Genes: lipB (LPB3_15000, A0A1B8TRB3)
  octanoyl-[ACP] + L-lysyl-[protein] = N(6)-octanoyl-L-lysyl-[protein] + holo-[ACP] + H(+) [RHEA:17665]
Step 2 of 2: lipoyl synthase (EC 2.8.1.8). Genes: lipA (LPB3_08095, A0A1B8TXM3)
  [[Fe-S] cluster scaffold protein carrying a second [4Fe-4S](2+) cluster] + N(6)-octanoyl-L-lysyl-[protein] + 2 oxidized [2Fe-2S]-[ferredoxin] + 2 S-adenosyl-L-methionine + 4 H(+) = [[Fe-S] cluster scaffold protein] + N(6)-[(R)-dihydrolipoyl]-L-lysyl-[protein] + 4 Fe(3+) + 2 hydrogen sulfide + 2 5'-deoxyadenosine + 2 L-methionine + 2 reduced [2Fe-2S]-[ferredoxin] [RHEA:16585]

Pathway: protein lipoylation via endogenous pathway (protein modification) in Polaribacter vadi.
